Organism: Gossypium mustelinum. Proteins placed by automatic annotation (unreviewed entries).

Sub-pathway: (S)-tetrahydrodipicolinate from L-aspartate
Step 1 of 4: aspartate kinase (EC 2.7.2.4). Genes: E1A91_D09G000600v1 (A0A5D2TG59), E1A91_D07G270700v1 (A0A5D2UCN3), E1A91_A09G000800v1 (A0A5D2XS57), E1A91_A07G260400v1 (A0A5D2YPR0)
  L-aspartate + ATP = 4-phospho-L-aspartate + ADP [RHEA:23776]
Step 1 of 4: aspartate kinase (EC 2.7.2.4); homoserine dehydrogenase (EC 1.1.1.3). Genes: E1A91_D08G278900v1 (A0A5D2U2Z1), E1A91_A08G256400v1 (A0A5D2YDU8)
  L-aspartate + ATP = 4-phospho-L-aspartate + ADP [RHEA:23776]
  L-homoserine + NADP(+) = L-aspartate 4-semialdehyde + NADPH + H(+) [RHEA:15761]
Step 2 of 4: aspartate-semialdehyde dehydrogenase (EC 1.2.1.11). Genes: E1A91_D13G029600v1 (A0A5D2RWQ5), E1A91_D12G178400v1 (A0A5D2SF28), E1A91_A13G027700v1 (A0A5D2WD41), E1A91_A12G168000v1 (A0A5D2WV57)
  L-aspartate 4-semialdehyde + phosphate + NADP(+) = 4-phospho-L-aspartate + NADPH + H(+) [RHEA:24284]
Step 3 of 4: 4-hydroxy-tetrahydrodipicolinate synthase (EC 4.3.3.7). Genes: E1A91_D12G117700v1 (A0A5D2SDI3), E1A91_D08G167200v1 (A0A5D2TXG8), E1A91_A12G111000v1 (A0A5D2WSJ9), E1A91_A08G149500v1 (A0A5D2YAG7)
  L-aspartate 4-semialdehyde + pyruvate = (2S,4S)-4-hydroxy-2,3,4,5-tetrahydrodipicolinate + H2O + H(+) [RHEA:34171]

Sub-pathway: DL-2,6-diaminopimelate from LL-2,6-diaminopimelate
Step 1 of 1: diaminopimelate epimerase (EC 5.1.1.7). Genes: E1A91_D04G138800v1 (A0A5D2VDR1), E1A91_A04G105800v1 (A0A5D2ZMV2)
  (2S,6S)-2,6-diaminopimelate = meso-2,6-diaminopimelate [RHEA:15393]

Pathway: L-lysine biosynthesis via DAP pathway (amino-acid biosynthesis) in Gossypium mustelinum.
